Organism: Zopfia rhizophila CBS 207.26. Proteins placed by automatic annotation (unreviewed entries).

Sub-pathway: L-histidine from 5-phospho-alpha-D-ribose 1-diphosphate
Step 1 of 9: ATP phosphoribosyltransferase (EC 2.4.2.17). Genes: K469DRAFT_718038 (A0A6A6DHB9)
  1-(5-phospho-beta-D-ribosyl)-ATP + diphosphate = 5-phospho-alpha-D-ribose 1-diphosphate + ATP [RHEA:18473]
Step 3 of 9: phosphoribosyl-AMP cyclohydrolase (EC 3.5.4.19); phosphoribosyl-ATP diphosphatase (EC 3.6.1.31); histidinol dehydrogenase (EC 1.1.1.23). Genes: K469DRAFT_659269 (A0A6A6EGC8)
  1-(5-phospho-beta-D-ribosyl)-5'-AMP + H2O = 1-(5-phospho-beta-D-ribosyl)-5-[(5-phospho-beta-D-ribosylamino)methylideneamino]imidazole-4-carboxamide [RHEA:20049]
  1-(5-phospho-beta-D-ribosyl)-ATP + H2O = 1-(5-phospho-beta-D-ribosyl)-5'-AMP + diphosphate + H(+) [RHEA:22828]
  L-histidinol + 2 NAD(+) + H2O = L-histidine + 2 NADH + 3 H(+) [RHEA:20641]
Step 4 of 9: 1-(5-phosphoribosyl)-5-[(5-phosphoribosylamino)methylideneamino]imidazole-4-carboxamide isomerase (EC 5.3.1.16). Genes: K469DRAFT_605857 (A0A6A6DF07)
  1-(5-phospho-beta-D-ribosyl)-5-[(5-phospho-beta-D-ribosylamino)methylideneamino]imidazole-4-carboxamide = 5-[(5-phospho-1-deoxy-D-ribulos-1-ylimino)methylamino]-1-(5-phospho-beta-D-ribosyl)imidazole-4-carboxamide [RHEA:15469]
Step 5 of 9: imidazole glycerol-phosphate synthase (EC 4.3.2.10); glutaminase (EC 3.5.1.2). Genes: K469DRAFT_544584 (A0A6A6ESN2)
  5-[(5-phospho-1-deoxy-D-ribulos-1-ylimino)methylamino]-1-(5-phospho-beta-D-ribosyl)imidazole-4-carboxamide + L-glutamine = D-erythro-1-(imidazol-4-yl)glycerol 3-phosphate + 5-amino-1-(5-phospho-beta-D-ribosyl)imidazole-4-carboxamide + L-glutamate + H(+) [RHEA:24793]
  L-glutamine + H2O = L-glutamate + NH4(+) [RHEA:15889]
Step 6 of 9: imidazoleglycerol-phosphate dehydratase (EC 4.2.1.19). Genes: K469DRAFT_702396 (A0A6A6DAR7)
  D-erythro-1-(imidazol-4-yl)glycerol 3-phosphate = 3-(imidazol-4-yl)-2-oxopropyl phosphate + H2O [RHEA:11040]
Step 8 of 9: histidinol-phosphatase (EC 3.1.3.15). Genes: K469DRAFT_714481 (A0A6A6DM13)
  L-histidinol phosphate + H2O = L-histidinol + phosphate [RHEA:14465]

Pathway: L-histidine biosynthesis (amino-acid biosynthesis) in Zopfia rhizophila CBS 207.26.
